A KEGG organism pathway
Organism: Haemophilus influenzae 10810 (serotype b) (Prokaryotes > Bacteria > other Gammaproteobacteria > Haemophilus)
The steps and any description are KEGG's general ones. This genome's genes are matched to them by orthology.

Reaction sequence 1 (genes listed for only part of it)
1) D-Fructose 6-phosphate <=> D-Mannose 6-phosphate. D-Mannose 6-phosphate <=> D-Fructose 6-phosphate (R00772, EC 5.3.1.8). Catalysed by mannose-6-phosphate isomerase: HIB_18880.
2) D-Mannose 6-phosphate <=> D-Mannose 1-phosphate (R01818, EC 5.4.2.8). Catalysed by phosphomannomutase: HIB_08740.
3) D-Mannose 1-phosphate => GDP-mannose. Reaction R00885. No gene is listed for this step.

Further reactions
D-Fructose 6-phosphate => D-Fructose 1,6-bisphosphate. ATP + D-Fructose 6-phosphate <=> ADP + D-Fructose 1,6-bisphosphate (R00756, EC 2.7.1.11). Catalysed by 6-phosphofructokinase 1: HIB_11210.
D-Fructose 1,6-bisphosphate => D-Fructose 6-phosphate. D-Fructose 1,6-bisphosphate + H2O <=> D-Fructose 6-phosphate + Orthophosphate (R00762, EC 3.1.3.11). Catalysed by fructose-1,6-bisphosphatase II: HIB_07970; fructose-1,6-bisphosphatase I: HIB_18240.
D-Fructose 1,6-bisphosphate <=> D-Glyceraldehyde 3-phosphate. D-Fructose 1,6-bisphosphate <=> Glycerone phosphate + D-Glyceraldehyde 3-phosphate (R01068, EC 4.1.2.13). Catalysed by fructose-bisphosphate aldolase, class II: HIB_06480.
D-Glyceraldehyde 3-phosphate <=> Glycerone phosphate (R01015, EC 5.3.1.1). Catalysed by triosephosphate isomerase (TIM): HIB_08080.
D-Fructose 1-phosphate <=> Glycerone phosphate + D-Glyceraldehyde (R02568, EC 4.1.2.13). Catalysed by fructose-bisphosphate aldolase, class II: HIB_06480.
D-Fructose 1-phosphate => D-Fructose 1,6-bisphosphate. ATP + D-Fructose 1-phosphate <=> ADP + D-Fructose 1,6-bisphosphate (R13203, EC 2.7.1.56). Catalysed by 1-phosphofructokinase: HIB_05770.
D-Fructose => D-Fructose 1-phosphate. Protein N(pi)-phospho-L-histidine + D-Fructose <=> Protein histidine + D-Fructose 1-phosphate (R03232, EC 2.7.1.202). Catalysed by fructose PTS system EIIBC or EIIC component: HIB_05760.
alpha-D-Glucose <=> D-Fructose (R00878, EC 5.3.1.5). Catalysed by xylose isomerase: HIB_12710.
L-Fucose <=> L-Fuculose (R03163, EC 5.3.1.25, 5.3.1.3). Catalysed by L-fucose/D-arabinose isomerase: HIB_07420.
L-Fuculose => L-Fuculose 1-phosphate. ATP + L-Fuculose <=> ADP + L-Fuculose 1-phosphate (R03241, EC 2.7.1.51). Catalysed by L-fuculokinase: HIB_07410.
L-Fuculose 1-phosphate => (S)-Lactaldehyde + Glycerone phosphate. L-Fuculose 1-phosphate <=> Glycerone phosphate + (S)-Lactaldehyde (R02262, EC 4.1.2.17). Catalysed by L-fuculose-phosphate aldolase: HIB_07390.
alpha-L-Fucopyranose <=> beta-L-Fucopyranose (R10764, EC 5.1.3.29). Catalysed by L-fucose mutarotase: HIB_07400.

This pathway is Fructose and mannose metabolism - Haemophilus influenzae 10810 (serotype b).
KEGG pathway hiu00051
Class: Metabolism > Carbohydrate metabolism
